Coenzyme F0 biosynthesis in Nocardia puris

Class: Cofactor biosynthesis. Proteins placed by automatic annotation (unreviewed entries).

Member: 5-amino-6-(D-ribitylamino)uracil--L-tyrosine 4-hydroxyphenyl transferase (EC 2.5.1.147); 7,8-didemethyl-8-hydroxy-5-deazariboflavin synthase (EC 4.3.1.32). Genes: DFR74_103317 (A0A366DRG8)
  5-amino-6-(D-ribitylamino)uracil + L-tyrosine + S-adenosyl-L-methionine = 5-amino-5-(4-hydroxybenzyl)-6-(D-ribitylimino)-5,6-dihydrouracil + 2-iminoacetate + 5'-deoxyadenosine + L-methionine + H(+) [RHEA:55200]
  5-amino-5-(4-hydroxybenzyl)-6-(D-ribitylimino)-5,6-dihydrouracil + S-adenosyl-L-methionine = 7,8-didemethyl-8-hydroxy-5-deazariboflavin + 5'-deoxyadenosine + L-methionine + NH4(+) + H(+) [RHEA:55204]
